ascorbate biosynthesis I (L-galactose pathway)

Organism: Brachypodium distachyon
Source: BrachyCyc Gramene table (computationally predicted pathway/genome database)

Identifier: PWY-882
Synonyms: vitamin C biosynthesis; ascorbic acid biosynthesis; L-ascorbic acid biosynthesis I; Smirnoff-Wheeler pathway
Pathway class: Ascorbate Biosynthesis
Evidence in the reference record: computational

Summary (from the reference record of this pathway):
Ascorbate (vitamin C) is an important antioxidant and an enzyme cofactor. Higher plants and higher animals (but not humans) can synthesize ascorbate. Plants provide the major dietary vitamin C source for humans. The plant ascorbate biosynthesis pathways have only been recently proposed. They differ from what was found in mammals. About the different routes of ascorbate biosynthesis in plants: The existence of alternative routes in plants and the contribution of each route to ascorbate biosynthesis in vivo have been under debate. Wheeler et al originally proposed a so called linear L-galactose pathway (depicted here) that will require PMI (phosphomannose isomerase), PMM (phosphomannomutase) and VTC1 (GDP-D-mannose pyrophosphorylase) among the others [PMID 9620799]. The failure of detecting PMI activity in many plants in the past has prompted the search for alternative routes and the subsequent proposal of the L-gulose pathway (see L-ascorbate biosynthesis II (plants, L-gulose pathway)) [PMID 12954627], VTC2 cycle (see VTC2 cycle) [PMID 17485667], and extended VTC2 cycle (see extended VTC2 cycle) [PMID 17950389]. However, the recent detection of PMI activity in Arabidopsis, the lower ascorbate contents observed in a PMI silencing line of tobacco, and conversely the higher ascorbate contents obtained in a PMI over-expressing line, and the lower ascorbate levels in the Arabidopsis VTC1 mutants all argue in favor of the linear L-galactose pathway (reviewed in [PMID 18824398]). Another controversial is on VTC2/VTC5. Two activities of VTC2 have been reported, GDP-L-galactose phosphorylase and GDP-L-galactose: hexose-1-P guanylyltransferase. One study suggested the major activity of VTC2 being the guanylyltransferase activity [PMID 17485667], whereas another study suggested phosphorylase being the major activity of VTC2 [PMID 17462988]. The guanylyltransferase activity is critical for the VTC2 cycle and the extended VTC2 cycle. Nonetheless, both activities lead to the formation of L-galactose-1-P, an intermediate in the L-galactose pathway. Arabidopsis double mutants of VTC2/VTC5 are seedling lethal, which can be rescued by supplementation with L-galactose [PMID 17877701]. It demonstrates that the L-galactose pathway is a critical source of ascorbate, at least in Arabidopsis. The extended VTC2 cycle, includes an extra yet unidentified enzyme in comparison with the VTC2 cycle. The putative GDP-D-mannose 2"-epimerase catalyzes the reversible conversion of GDP-D-glucose to GDP-D-mannose. GDP-D-glucose, that can be formed by VTC2, strongly inhibits the GDP-D-mannose 3",5"-epimerase, another enzyme in the VTC2 cycle. Thus, the conversion of the "toxic" GDP-D-glucose by the extended VTC2 cycle puts the pathway in favor over the original VTC2 cycle (reviewed in [PMID 17950389]). In addition, the extended VTC2 cycle can make direct use of D-glucose-1-P which is derived from photosynthesis. The intermediate GDP-sugars in ascorbate biosynthesis are also substrates for cell wall polysaccharides and protein glycosylation. Regulation of ascorbate biosynthesis: Ascorabte biosynthesis is regulated at multiple levels (reviewed in [PMID 18824398]). Jasmonates, which have been shown to increase ascorbate levels in Arabidopsis, were found to induce expression of several genes in the ascorbate biosynthesis pathway, including VTC1, GME (GDP-D-mannose 3",5"-epimerase), and VTC2/VTC5. In addition, VTC2/VTC5, VTC4 (L-galactose-1-P phosphatase), and L-galactono-1,4-lactone dehydrogenase which catalyzes the last step of the L-galactose pathway, were shown regulated by light. The enzyme activity of GME was found under feedback inhibition. Feedback inhibition of VTC2, not at the enzyme activity level, were indicated at the transcriptional level. Experiments with Arabidopsis cell suspension culture indicate that the rate limiting step in ascorbate biosynthesis occurs between D-mannose and L-galactose [PMID 10517845, 16413588]. GME possibly catalyzes the rate limiting step in this pathway [PMID 16413588].

Reactions in order:
1. β-D-fructofuranose 6-phosphate <=> D-mannopyranose 6-phosphate (EC 5.3.1.8; MANNPISOM-RXN)
   enzyme: mannose-6-phosphate isomerase activity, encoded by BRADI2G01950, BRADI4G14237
2. D-mannopyranose 6-phosphate => α-D-mannose 1-phosphate (EC 5.4.2.8; PHOSMANMUT-RXN)
   enzyme: intramolecular transferase activity, phosphotransferases, encoded by BRADI1G28790, BRADI1G41957
   enzyme: unnamed (annotated "mannose biosynthetic process"), encoded by BRADI5G26500
3. H+ + α-D-mannose 1-phosphate + GTP => GDP-α-D-mannose + diphosphate (EC 2.7.7.13; 2.7.7.13-RXN)
   enzyme: unnamed (annotated "biosynthetic process"), encoded by BRADI2G54870, BRADI1G66930
4. GDP-α-D-mannose <=> GDP-β-L-galactose (EC 5.1.3.18; RXN-1882)
   enzyme: racemase and epimerase activity, acting on carbohydrates and derivatives, encoded by BRADI3G26860
5. GDP-β-L-galactose + phosphate => H+ + GDP + β-L-galactose 1-phosphate (EC 2.7.7.69; RXNQT-4141)
   no enzyme is linked to this step in the database
6. β-L-galactose 1-phosphate + H2O => L-galactopyranose + phosphate (EC 3.1.3.93; RXNQT-4142)
   no enzyme is linked to this step in the database
7. L-galactopyranose + NAD+ => H+ + L-galactono-1,4-lactone + NADH (EC 1.1.1.316; RXN-1884)
   no enzyme is linked to this step in the database
8. 2 oxidized c-type cytochrome + L-galactono-1,4-lactone => L-ascorbate + 2 reduced c-type cytochrome + 3 H+ (EC 1.3.2.3; GALACTONOLACTONE-DEHYDROGENASE-RXN)
   enzyme: D-arabinono-1,4-lactone oxidase activity, encoded by BRADI4G43070

Genes (9): BRADI2G01950, BRADI4G14237, BRADI1G28790, BRADI5G26500, BRADI1G41957, BRADI2G54870, BRADI1G66930, BRADI3G26860, BRADI4G43070
